One subsystem of AGORA2 Sarcina ventriculi ERR1022374, a genome-scale metabolic model of Sarcina ventriculi ERR1022374, version 2.01: 52 reactions and 20 genes.

1. CDP-glycerol polyglycerophosphate glycerophosphotransferase
   N-Acetyl-beta-D-mannosaminyl-1,4-N-acetyl-D- glucosaminyldiphosphoundecaprenol + 45 CDPglycerol <-> 45 CMP + 45 H+ + Prenol-45n teichoic acid  (cytosol)
   MetaNetX MNXR28650

2. D-alanine-polyphosphoribitol ligase
   45 D-alanine + 45 ATP + Prenol-45n teichoic acid -> 45 AMP + 45 H2O + 45 Diphosphate + Prenol-45n teichoic acid-alanine substituted  (cytosol)
   MetaNetX MNXR28649

3. Teichoic acid D-alanine substituted export
   Peptidoglycan polymer (n-1 subunits) + Prenol-45n teichoic acid-alanine substituted <-> glycerol teichoic acid (n=45), linked, D-ala substituted + Undecaprenyl phosphate  (cytosol)
   Genes: (ERR1022374.contigs.RAST.CDS.176 or ERR1022374.contigs.RAST.CDS.173) and ERR1022374.contigs.RAST.CDS.172
   MetaNetX MNXR28654

4. UDP-N-acetylglucosamine:undecaprenylphosphate N-acetylglucosamine -1-phosphate transferase, EC 2.7.8.33
   UDP-N-acetyl-alpha-D-glucosamine(2-) + Undecaprenyl phosphate -> UMP + Undecaprenyl diphospho N-acetyl-glucosamine  (cytosol)
   Genes: ERR1022374.contigs.RAST.CDS.1985
   MetaNetX MNXR81467

5. Minor teichoic acid synthesis (n=30)
   H2O + 30 UDP-N-acetyl-D-galactosamine(2-) + 30 UDPglucose <-> minor teichoic acid (acetylgalactosamine glucose phosphate, n=30) + 30 UDP + 30 UMP  (cytosol)
   MetaNetX MNXR84311

6. phospho-N-acetylmuramoyl-pentapeptide-transferase (gamma-glutamate), EC 2.7.8.13
   UDP-N-acetylmuramoyl-L-alanyl-gamma-D-glutamyl-L-lysyl-D-alanyl-D-alanine + Undecaprenyl phosphate -> Undecaprenyl-diphospho-N-acetylmuramoyl-L-alanyl-gamma-D-glutamyl-L-lysyl-D-alanyl-D-alanine + UMP  (cytosol)
   Genes: ERR1022374.contigs.RAST.CDS.1733
   MetaNetX MNXR55822

7. UDP-N-acetylglucosamine-N-acetylmuramyl-(pentapeptide)pyrophosphoryl-undecaprenol N-acetylglucosamine transferase, EC 2.4.1.227
   Undecaprenyl-diphospho-N-acetylmuramoyl-L-alanyl-gamma-D-glutamyl-L-lysyl-D-alanyl-D-alanine + UDP-N-acetyl-alpha-D-glucosamine(2-) -> H+ + Undecaprenyl-diphospho-N-acetylmuramoyl-(N-acetylglucosamine)-L-alanyl-gamma-D-glutamyl-L-lysyl-D-alanyl-D-alanine + UDP  (cytosol)
   Genes: ERR1022374.contigs.RAST.CDS.1534
   MetaNetX MNXR55984

8. glutamine synthetase (uaaGgla), EC 6.3.1.2
   ATP + Ammonium + Undecaprenyl-diphospho-N-acetylmuramoyl-(N-acetylglucosamine)-L-alanyl-gamma-D-glutamyl-L-lysyl-D-alanyl-D-alanine -> ADP + H+ + phosphate + Undecaprenyl-diphospho-N-acetylmuramoyl-(N-acetylglucosamine)-L-alanyl-D-isoglutaminyl-L-lysyl-D-alanyl-D-alanine  (cytosol)
   Genes: ERR1022374.contigs.RAST.CDS.2079
   MetaNetX MNXR83020

9. phospho-N-acetylmuramoyl-pentapeptide-transferase (meso-2,6-diaminopimelate), EC 2.7.8.13
   Undecaprenyl phosphate + UDP-N-acetylmuramoyl-L-alanyl-D-glutamyl-meso-2,6-diaminopimeloyl-D-alanyl-D-alanine -> Undecaprenyl-diphospho-N-acetylmuramoyl-L-alanyl-D-glutamyl-meso-2,6-diaminopimeloyl-D-alanyl-D-alanine + UMP  (cytosol)
   Genes: ERR1022374.contigs.RAST.CDS.1733
   MetaNetX MNXR4101

10. UDP-N-acetylglucosamine-N-acetylmuramyl-(pentapeptide)pyrophosphoryl-undecaprenol N-acetylglucosamine transferase, EC 2.4.1.227
   UDP-N-acetyl-alpha-D-glucosamine(2-) + Undecaprenyl-diphospho-N-acetylmuramoyl-L-alanyl-D-glutamyl-meso-2,6-diaminopimeloyl-D-alanyl-D-alanine -> H+ + Undecaprenyl-diphospho-N-acetylmuramoyl-(N-acetylglucosamine)-L-ala-D-glu-meso-2,6-diaminopimeloyl-D-ala-D-ala + UDP  (cytosol)
   Genes: ERR1022374.contigs.RAST.CDS.1534
   MetaNetX MNXR55985

11. glutamine synthetase (uaagmda), EC 6.3.1.2
   ATP + Ammonium + Undecaprenyl-diphospho-N-acetylmuramoyl-(N-acetylglucosamine)-L-ala-D-glu-meso-2,6-diaminopimeloyl-D-ala-D-ala -> ADP + H+ + phosphate + Undecaprenyl-diphospho-N-acetylmuramoyl-(N-acetylglucosamine)-L-alanyl-D-glutaminyl-meso-2,6-diaminopimeloyl-D-alanyl-D-alanine  (cytosol)
   Genes: ERR1022374.contigs.RAST.CDS.2079
   MetaNetX MNXR83021

12. Peptidoglycan subunit synthesis
   Peptidoglycan polymer (n-1 subunits) + H+ + Undecaprenyl-diphospho-N-acetylmuramoyl-(N-acetylglucosamine)-L-ala-D-glu-meso-2,6-diaminopimeloyl-D-ala-D-ala -> Peptidoglycan polymer (n subunits) + CO2 + Undecaprenyl diphosphate  (cytosol)
   Genes: ERR1022374.contigs.RAST.CDS.1599 or ERR1022374.contigs.RAST.CDS.643
   MetaNetX MNXR67415

13. undecaprenyl-diphosphatase, EC 3.6.1.27
   H2O + Undecaprenyl diphosphate -> H+ + phosphate + Undecaprenyl phosphate  (cytosol)
   Genes: ERR1022374.contigs.RAST.CDS.1345
   MetaNetX MNXR55989

14. Teichoic acid glucose substituted export
   Peptidoglycan polymer (n-1 subunits) + Prenol-45n teichoic acid-glucose substituted <-> glycerol teichoic acid (n=45), linked, glucose substituted + Undecaprenyl phosphate  (cytosol)
   Genes: ERR1022374.contigs.RAST.CDS.172 and (ERR1022374.contigs.RAST.CDS.173 or ERR1022374.contigs.RAST.CDS.176)
   MetaNetX MNXR28653

15. Teichoic acid unsubstituted export
   Peptidoglycan polymer (n-1 subunits) + Prenol-45n teichoic acid <-> glycerol teichoic acid (n=45), linked, unsubstituted + Undecaprenyl phosphate  (cytosol)
   Genes: (ERR1022374.contigs.RAST.CDS.173 or ERR1022374.contigs.RAST.CDS.176) and ERR1022374.contigs.RAST.CDS.172
   MetaNetX MNXR28652

16. Polyglycerol-phosphate alpha-glucosyltransferase
   Prenol-45n teichoic acid + 45 UDPglucose <-> 45 H+ + Prenol-45n teichoic acid-glucose substituted + 45 UDP  (cytosol)
   MetaNetX MNXR80491

17. glucosamine-1-phosphate N-acetyltransferase, EC 2.3.1.157
   Acetyl-CoA + D-Glucosamine 1-phosphate -> N-Acetyl-D-glucosamine 1-phosphate + CoA + H+  (cytosol)
   Genes: ERR1022374.contigs.RAST.CDS.571 and ERR1022374.contigs.RAST.CDS.571
   MetaNetX MNXR2417

18. glutamine synthetase (uaaAgld), EC 6.3.1.2
   ATP + Ammonium + Undecaprenyl-diphospho-N-acetylmuramoyl-(N-acetylglucosamine)-L-alanyl-D-glutamyl-L-lysyl-D-alanyl-D-alanine -> ADP + H+ + phosphate + Undecaprenyl-diphospho-N-acetylmuramoyl-(N-acetylglucosamine)-L-alanyl-D-glutaminyl-L-lysyl-D-alanyl-D-alanine  (cytosol)
   Genes: ERR1022374.contigs.RAST.CDS.2079
   MetaNetX MNXR83019

19. Hexadecanoyl(palmitoyl)-glycerol-3-phosphate O-acyltransferase
   Glycerol 3-phosphate + fa6coa,Iso-C16:0 CoA Isohexadecanoyl-CoA <-> 1-hexadecanoyl-sn-glycerol 3-phosphate + CoA  (cytosol)
   Genes: ERR1022374.contigs.RAST.CDS.1854 and unknown gene
   MetaNetX MNXR80496

20. isoheptadecanoyl-UDP-glucosyltransferase (monoglucosyl)
   1,2-Diisoheptadecanoyl-sn-glycerol + UDPglucose <-> H+ + Monoglucosyl-1,2 diisoheptadecanoylglycerol + UDP  (cytosol)
   Genes: ERR1022374.contigs.RAST.CDS.1076
   MetaNetX MNXR80528

21. isoheptadecanoyl-UDP-glucosyltransferase (diglucosyl)
   Monoglucosyl-1,2 diisoheptadecanoylglycerol + UDPglucose <-> Diglucosyl-1,2 diisoheptadecanoylglycerol + H+ + UDP  (cytosol)
   Genes: ERR1022374.contigs.RAST.CDS.1076
   MetaNetX MNXR80519

22. isopentadecanoyl-UDP-glucosyltransferase (monoglucosyl)
   1,2-Diisopentadecanoyl-sn-glycerol + UDPglucose <-> H+ + Monoglucosyl-1,2 diisopentadecanoylglycerol + UDP  (cytosol)
   Genes: ERR1022374.contigs.RAST.CDS.1076
   MetaNetX MNXR80531

23. isopentadecanoyl-UDP-glucosyltransferase (diglucosyl)
   Monoglucosyl-1,2 diisopentadecanoylglycerol + UDPglucose <-> Diglucosyl-1,2 diisopentadecanoylglycerol + H+ + UDP  (cytosol)
   Genes: ERR1022374.contigs.RAST.CDS.1076
   MetaNetX MNXR80522

24. isotetradecanoyl-UDP-glucosyltransferase (monoglucosyl)
   1,2-Diisotetradecanoyl-sn-glycerol + UDPglucose <-> H+ + Monoglucosyl-1,2 diisotetradecanoylglycerol + UDP  (cytosol)
   Genes: ERR1022374.contigs.RAST.CDS.1076
   MetaNetX MNXR80530

25. isotetradecanoyl-UDP-glucosyltransferase (diglucosyl)
   Monoglucosyl-1,2 diisotetradecanoylglycerol + UDPglucose <-> Diglucosyl-1,2 diisotetradecanoylglycerol + H+ + UDP  (cytosol)
   Genes: ERR1022374.contigs.RAST.CDS.1076
   MetaNetX MNXR80521

26. isohexadecanoyl-UDP-glucosyltransferase (monoglucosyl)
   1,2-Diisohexadecanoyl-sn-glycerol + UDPglucose <-> H+ + Monoglucosyl-1,2 diisohexadecanoylglycerol + UDP  (cytosol)
   Genes: ERR1022374.contigs.RAST.CDS.1076
   MetaNetX MNXR80533

27. isohexadecanoyl-UDP-glucosyltransferase (diglucosyl)
   Monoglucosyl-1,2 diisohexadecanoylglycerol + UDPglucose <-> Diglucosyl-1,2 diisohexadecanoylglycerol + H+ + UDP  (cytosol)
   Genes: ERR1022374.contigs.RAST.CDS.1076
   MetaNetX MNXR80524

28. Myristoyl-UDP-glucosyltransferase monoglucosyl
   1,2-Diacyl-sn-glycerol (ditetradecanoyl, n-C14:0) + UDPglucose <-> H+ + Monoglucosyl-1,2 dimyristoylglycerol + UDP  (cytosol)
   Genes: ERR1022374.contigs.RAST.CDS.1076
   MetaNetX MNXR80526

29. Myristoyl-UDP-glucosyltransferase diglucosyl
   Monoglucosyl-1,2 dimyristoylglycerol + UDPglucose <-> Diglucosyl-1,2 dimyristoylglycerol + H+ + UDP  (cytosol)
   Genes: ERR1022374.contigs.RAST.CDS.1076
   MetaNetX MNXR80517

30. phosphoglucosamine mutase, EC 5.4.2.10
   D-Glucosamine 1-phosphate <-> D-Glucosamine 6-phosphate  (cytosol)
   Genes: ERR1022374.contigs.RAST.CDS.364
   MetaNetX MNXR4183

31. Palmitoyl-UDP-glucosyltransferase monoglucosyl
   1,2-Diacyl-sn-glycerol (dihexadecanoyl, n-C16:0) + UDPglucose <-> H+ + Monoglucosyl-1,2 dipalmitoylglycerol + UDP  (cytosol)
   Genes: ERR1022374.contigs.RAST.CDS.1076
   MetaNetX MNXR80525

32. Palmitoyl-UDP-glucosyltransferase diglucosyl
   Monoglucosyl-1,2 dipalmitoylglycerol + UDPglucose <-> Diglucosyl-1,2 dipalmitoylglycerol + H+ + UDP  (cytosol)
   Genes: ERR1022374.contigs.RAST.CDS.1076
   MetaNetX MNXR80516

33. Stearoyl-glycerol-3-phosphate O-acyltransferase
   Glycerol 3-phosphate + Stearoyl-CoA (n-C18:0CoA) -> 1-octadecanoyl-sn-glycerol 3-phosphate + CoA  (cytosol)
   Genes: unknown gene and ERR1022374.contigs.RAST.CDS.1854
   MetaNetX MNXR92341

34. Stearoyl-UDP-glucosyltransferase monoglucosyl
   1,2-Diacyl-sn-glycerol (dioctadecanoyl, n-C18:0) + UDPglucose -> H+ + Monoglucosyl-1,2 distearoylglycerol + UDP  (cytosol)
   Genes: ERR1022374.contigs.RAST.CDS.1076
   MetaNetX MNXR94335

35. Stearoyl-UDP-glucosyltransferase diglucosyl
   Monoglucosyl-1,2 distearoylglycerol + UDPglucose -> Diglucosyl-1,2 distearoylglycerol + H+ + UDP  (cytosol)
   Genes: ERR1022374.contigs.RAST.CDS.1076
   MetaNetX MNXR80518

36. Tetradecanoyl-CoA(myristoyl)-glycerol-3-phosphate O-acyltransferase
   Glycerol 3-phosphate + Tetradecanoyl-CoA (n-C14:0CoA) <-> 1-tetradecanoyl-sn-glycerol 3-phosphate + CoA  (cytosol)
   Genes: unknown gene and ERR1022374.contigs.RAST.CDS.1854
   MetaNetX MNXR28660

37. DTDP-4-Dehydrorhamnose 3, 5-Epimerase, EC 5.1.3.13
   dTDP-4-dehydro-6-deoxy-alpha-D-glucose(2-) -> dTDP-4-dehydro-6-deoxy-L-mannose(2-)  (cytosol)
   Genes: ERR1022374.contigs.RAST.CDS.763
   MetaNetX MNXR74752

38. myristoyl-lipoteichoic acid synthesis (n=24), linked, N-acetylglucosamine substituted, EC 2.7.8.-
   Myristoyllipoteichoic acid (n=24), linked, unsubstituted + 24 UDP-N-acetyl-alpha-D-glucosamine(2-) <-> 24 H+ + Myristoyllipoteichoic acid (n=24), linked, N-acetyl-D-glucosamine + 24 UDP  (cytosol)
   Genes: ERR1022374.contigs.RAST.CDS.1985
   MetaNetX MNXR67455

39. palmitoyl-lipoteichoic acid synthesis (n=24), linked, N-acetylglucosamine substituted, EC 2.7.8.-
   Palmitoyllipoteichoic acid (n=24), linked, unsubstituted + 24 UDP-N-acetyl-alpha-D-glucosamine(2-) <-> 24 H+ + Palmitoyllipoteichoic acid (n=24), linked, N-acetyl-D-glucosamine + 24 UDP  (cytosol)
   Genes: ERR1022374.contigs.RAST.CDS.1985
   MetaNetX MNXR67454

40. stearoyl-lipoteichoic acid synthesis (n=24), linked, N-acetylglucosamine substituted, EC 2.7.8.-
   Stearoyllipoteichoic acid (n=24), linked, unsubstituted + 24 UDP-N-acetyl-alpha-D-glucosamine(2-) <-> 24 H+ + Stearoyllipoteichoic acid (n=24), linked, N-acetyl-D-glucosamine + 24 UDP  (cytosol)
   Genes: ERR1022374.contigs.RAST.CDS.1985
   MetaNetX MNXR67456

41. anteisopentadecanoyl-lipoteichoic acid synthesis (n=24), linked, N-acetylglucosamine substituted, EC 2.7.8.-
   Anteisopentadecanoyllipoteichoic acid (n=24), linked, unsubstituted + 24 UDP-N-acetyl-alpha-D-glucosamine(2-) <-> Anteisopentadecanoyllipoteichoic acid (n=24), linked, N-acetyl-D-glucosamine + 24 H+ + 24 UDP  (cytosol)
   Genes: ERR1022374.contigs.RAST.CDS.1985
   MetaNetX MNXR67461

42. anteisoheptadecanoyl-lipoteichoic acid synthesis (n=24), linked, N-acetylglucosamine substituted, EC 2.7.8.-
   Anteisoheptadecanoyllipoteichoic acid (n=24), linked, unsubstituted + 24 UDP-N-acetyl-alpha-D-glucosamine(2-) <-> Anteisoheptadecanoyllipoteichoic acid (n=24), linked, N-acetyl-D-glucosamine + 24 H+ + 24 UDP  (cytosol)
   Genes: ERR1022374.contigs.RAST.CDS.1985
   MetaNetX MNXR67458

43. isotetradecanoyl-lipoteichoic acid synthesis (n=24), linked, N-acetylglucosamine substituted, EC 2.7.8.-
   Isotetradecanoyllipoteichoic acid (n=24), linked, unsubstituted + 24 UDP-N-acetyl-alpha-D-glucosamine(2-) <-> 24 H+ + Isotetradecanoyllipoteichoic acid (n=24), linked, N-acetyl-D-glucosamine + 24 UDP  (cytosol)
   Genes: ERR1022374.contigs.RAST.CDS.1985
   MetaNetX MNXR67459

44. isopentadecanoyl-lipoteichoic acid synthesis (n=24), linked, N-acetylglucosamine substituted, EC 2.7.8.-
   Isopentadecanoyllipoteichoic acid (n=24), linked, unsubstituted + 24 UDP-N-acetyl-alpha-D-glucosamine(2-) <-> 24 H+ + Isopentadecanoyllipoteichoic acid (n=24), linked, N-acetyl-D-glucosamine + 24 UDP  (cytosol)
   Genes: ERR1022374.contigs.RAST.CDS.1985
   MetaNetX MNXR67460

45. isohexadecanoyl-lipoteichoic acid synthesis (n=24), linked, N-acetylglucosamine substituted, EC 2.7.8.-
   Isohexadecanoyllipoteichoic acid (n=24), linked, unsubstituted + 24 UDP-N-acetyl-alpha-D-glucosamine(2-) <-> 24 H+ + Isohexadecanoyllipoteichoic acid (n=24), linked, N-acetyl-D-glucosamine + 24 UDP  (cytosol)
   Genes: ERR1022374.contigs.RAST.CDS.1985
   MetaNetX MNXR67462

46. isoheptadecanoyl-lipoteichoic acid synthesis (n=24), linked, N-acetylglucosamine substituted, EC 2.7.8.-
   Isoheptadecanoyllipoteichoic acid (n=24), linked, unsubstituted + 24 UDP-N-acetyl-alpha-D-glucosamine(2-) <-> 24 H+ + Isoheptadecanoyllipoteichoic acid (n=24), linked, N-acetyl-D-glucosamine + 24 UDP  (cytosol)
   Genes: ERR1022374.contigs.RAST.CDS.1985
   MetaNetX MNXR67457

47. UDP-N-acetylenolpyruvoylglucosamine reductase, EC 1.1.1.158
   H+ + NADPH + UDP-N-acetyl-3-O-(1-carboxyvinyl)-D-glucosamine -> NADP+ + UDP-N-acetylmuramate  (cytosol)
   Genes: ERR1022374.contigs.RAST.CDS.2164
   MetaNetX MNXR55988

48. UDP-N-acetylmuramoyl-L-alanine synthetase, EC 6.3.2.8
   L-alanine + ATP + UDP-N-acetylmuramate -> ADP + H+ + phosphate + UDP-N-acetylmuramoyl-L-alanine  (cytosol)
   Genes: ERR1022374.contigs.RAST.CDS.574
   MetaNetX MNXR55986

49. UDP-N-acetylmuramoyl-L-alanyl-D-glutamate synthetase, EC 6.3.2.9
   ATP + D-Glutamate + UDP-N-acetylmuramoyl-L-alanine -> ADP + H+ + phosphate + UDP-N-acetylmuramoyl-L-alanyl-D-glutamate  (cytosol)
   Genes: ERR1022374.contigs.RAST.CDS.545
   MetaNetX MNXR5205

50. UDP-N-acetylmuramoyl-L-alanyl-D-glutamyl-meso-2,6-diaminopimelate synthetase, EC 6.3.2.13
   meso-2,6-Diaminoheptanedioate + ATP + UDP-N-acetylmuramoyl-L-alanyl-D-glutamate -> ADP + H+ + phosphate + UDP-N-acetylmuramoyl-L-alanyl-D-gamma-glutamyl-meso-2,6-diaminopimelate  (cytosol)
   Genes: ERR1022374.contigs.RAST.CDS.1731
   MetaNetX MNXR5186

51. UDP-N-acetylmuramoyl-L-alanyl-D-glutamyl-meso-2,6-diaminopimeloyl-D-alanyl-D-alanine synthetase, EC 6.3.2.15
   D-Alanyl-D-alanine + ATP + UDP-N-acetylmuramoyl-L-alanyl-D-gamma-glutamyl-meso-2,6-diaminopimelate -> ADP + H+ + phosphate + UDP-N-acetylmuramoyl-L-alanyl-D-glutamyl-meso-2,6-diaminopimeloyl-D-alanyl-D-alanine  (cytosol)
   MetaNetX MNXR5251

52. Undecaprenyl diphosphate synthase, EC 2.5.1.31
   Farnesyl diphosphate + 8 Isopentenyl diphosphate -> 8 Diphosphate + Undecaprenyl diphosphate  (cytosol)
   Genes: ERR1022374.contigs.RAST.CDS.1878
   MetaNetX MNXR55990

Subsystem: Cell wall biosynthesis